A KEGG organism pathway
Organism: Apostichopus japonicus (Japanese sea cucumber) (Eukaryotes > Animals > other Deuterostomes > Echinoderms)
The steps and any description are KEGG's general ones. This genome's genes are matched to them by orthology.
Only part of this genome's gene assignments is listed here.

[Interactions and regulation (reference wiring, genes placed by orthology)]
Key: -> activation, -| inhibition, => induced expression, =| repressed expression, --- binding, -+- dissociation, ..> indirect effect, -/- lost interaction, ... state change.
139968917 [BMP2]/139970961 [BMP2] -> 139968849 [BMPR1B]/139964938 [ACVR1]
139968849 [BMPR1B]/139964938 [ACVR1] -> 139980157 [SMAD1] (phosphorylation)
139968849 [BMPR1B]/139964938 [ACVR1] --- 139966206 [BMPR2]/139967026 [ACVR2A]
139978511 [RGMA] --- 139968849 [BMPR1B]/139964938 [ACVR1]
139980157 [SMAD1] -> 139966481 [SMAD4]
139971196 [GREM] -| 139968917 [BMP2]/139970961 [BMP2]/139984363 [BMP7]
139968917 [BMP2]/139970961 [BMP2]/139984363 [BMP7] -> 139966206 [BMPR2]
139975634 [NBL1] -| 139968917 [BMP2]/139970961 [BMP2]/139984363 [BMP7]
139975681 [CHRD] -| 139968917 [BMP2]/139970961 [BMP2]/139984363 [BMP7]
139959747 [NOG] -| 139968917 [BMP2]/139970961 [BMP2]/139984363 [BMP7]
139958511 [BAMBI] -| 139968849 [BMPR1B]/139964938 [ACVR1]
139980870 [ERK] -| 139980157 [SMAD1]; 139966899 [SMAD3]
139966899 [SMAD3] -> 139966481 [SMAD4]
139985243 [TMEM53] -| 139980157 [SMAD1]
139960874 [LEMD3] -| 139980157 [SMAD1]; 139966899 [SMAD3]
139958511 [BAMBI] -| 139965029 [TGFBR1]
139965029 [TGFBR1] -> 139966899 [SMAD3] (phosphorylation)
139967053 [SMAD6] -| 139966899 [SMAD3]; 139980157 [SMAD1]
139967053 [SMAD6] --- 139959466 [SMURF]
139959466 [SMURF] -| the complex of 139966644 [TGFBR2] + 139965029 [TGFBR1]
139982006 [MADHIP] -+- 139966899 [SMAD3]
the complex of 139966481 [SMAD4] + 139966899 [SMAD3] -> the complex of 139974772 [TFDP1] + 139965802 [E2F4_5] + 139961119 [RBL1]
the complex of 139968697 [SKP1] + 139966313 [CUL1] + 139979345 [RBX1] -| 139966899 [SMAD3]
139976484 [SKI] --- the complex of 139973204 [HDAC1_2] + 139966795 [SIN3A]
the complex of 139976484 [SKI] + 139973204 [HDAC1_2] + 139966795 [SIN3A] -| 139966481 [SMAD4]
139978510 [FST] -| 139976909 [INHBE]
139976909 [INHBE] -> 139967026 [ACVR2A]
139976909 [INHBE] -| 139970570 [TGFB2]; 139969231 [NODAL]
139970570 [TGFB2] -> 139966644 [TGFBR2]
139966644 [TGFBR2] -> 139962240 [RHOA]/139962241 [RHOA]; 139976870 [PPP2R1]/139968574 [PPP2C]
139976870 [PPP2R1]/139968574 [PPP2C] -> 139980659 [RPS6KB] (dephosphorylation)
139969231 [NODAL] -> 139967026 [ACVR2A]
139970942 [LEFTY] -| 139970570 [TGFB2]; 139969231 [NODAL]
139958511 [BAMBI] -| 139964938 [ACVR1]
139964938 [ACVR1] -> 139966899 [SMAD3] (phosphorylation)
the complex of 139966481 [SMAD4] + 139966899 [SMAD3] => 139968914 [PITX2]

[Genes]
139968697: S-phase kinase-associated protein 1 [K03094]
139966313: cullin 1 [K03347]
139976870: serine/threonine-protein phosphatase 2A regulatory subunit A [K03456]
139979345: E3 ubiquitin-protein ligase RBX1 [K03868; EC 2.3.2.32]
139980870: mitogen-activated protein kinase 1-like [K04371; EC 2.7.11.24]
139968574: serine/threonine-protein phosphatase 2A catalytic subunit beta isoform [K04382; EC 3.1.3.16]
139966644: TGF-beta receptor type-2-like [K04388; EC 2.7.11.30]
139980161: CREB-binding protein-like isoform X1 [K04498; EC 2.3.1.48]
139966481: mothers against decapentaplegic homolog 4 [K04501]
139962240: ras-like GTP-binding protein RHO isoform X1 [K04513]
139962241: ras-like GTP-binding protein RHO [K04513]
139975681: chordin [K04657]
139959747: noggin [K04658]
139978510: follistatin [K04661]
139969231: nodal [K04666]
139970942: left-right determination factor [K04668]
139967026: activin receptor type-2A-like [K04670; EC 2.7.11.30]
139966206: bone morphogenetic protein receptor type-2-like [K04671; EC 2.7.11.30]
139965029: TGF-beta receptor type-1-like [K04674; EC 2.7.11.30]
139964938: activin receptor type-1-like [K04675; EC 2.7.11.30]
139980157: mothers against decapentaplegic homolog 1 [K04676]
139967053: mothers against decapentaplegic homolog 6 [K04677]
139959466: E3 ubiquitin-protein ligase SMURF2-like [K04678; EC 2.3.2.26]
139982006: MAD, mothers against decapentaplegic interacting protein [K04679]
139961119: retinoblastoma-like protein 1 [K04681]
139965802: transcription factor E2F4/5 [K04682]
139974772: transcription factor Dp-1 [K04683]
139968914: pituitary homeobox x-like [K04686]
139980659: ribosomal protein S6 kinase beta-1-like [K04688; EC 2.7.11.1]
139973204: histone deacetylase 1-like isoform X1 [K06067; EC 3.5.1.98]
139971469: fibrillin 1 [K06825]
139958511: BMP and activin membrane-bound inhibitor [K10162]
139966795: paired amphipathic helix protein Sin3a [K11644]
139970570: transforming growth factor beta-2 [K13376]
139968849: bone morphogenetic protein receptor type-1B-like [K13578; EC 2.7.11.30]
139984363: bone morphogenetic protein 7 [K16621]
139960874: inner nuclear membrane protein Man1 [K19410]
139975634: neuroblastoma suppressor of tumorigenicity 1 [K19558]
139968917: bone morphogenetic protein 7-like [K21283]
139970961: bone morphogenetic protein 2-like isoform X1 [K21283]
139976909: inhibin beta E chain [K22689]
139978511: repulsive guidance molecule A [K23096]
139971196: gremlin [K23318]
139966899: mothers against decapentaplegic homolog 3 [K23605]
139976484: Ski oncogene [K26503]
139985243: transmembrane protein 53-like [K28359]

Name of this pathway: TGF-beta signaling pathway - Apostichopus japonicus (Japanese sea cucumber)
KEGG pathway ajj04350
Class: Environmental Information Processing > Signal transduction
